Pathway: Other glycan degradation - Klebsiella pasteurii
KEGG pathway kpas00511
Organism: Klebsiella pasteurii (Prokaryotes > Bacteria > Enterobacteria > Klebsiella)
Genes are placed on KEGG's reference pathway by orthology. The organism may not use every step.
Class: Metabolism > Glycan biosynthesis and metabolism

Genes:
* LUW96_22130: beta-galactosidase [K01190; EC 3.2.1.23]
* LUW96_21660: N(4)-(beta-N-acetylglucosaminyl)-L-asparaginase [K01444; EC 3.5.1.26]
* ebgA (LUW96_03150): beta-galactosidase subunit alpha [K12111; EC 3.2.1.23]
